Organism: Petasospora fabianii. Proteins placed by automatic annotation (unreviewed entries).

Member: deoxyhypusine monooxygenase (EC 1.14.99.29). Genes: LIA1 (BON22_2302, A0A1V2L6Q6)
  [eIF5A protein]-deoxyhypusine + AH2 + O2 = [eIF5A protein]-hypusine + A + H2O [RHEA:14101]

Pathway: eIF5A hypusination (protein modification) in Petasospora fabianii.
